# Protein modification > N-linked glycosylation > complex N-glycan maturation

Organism: Chondrus crispus
Source: MapMan bin assignment (Mercator4 X4, Ensembl Plants 39)

Protein modification > N-linked glycosylation > complex N-glycan maturation > class-I glucosidase I (1):
CHC_T00009379001

Protein modification > N-linked glycosylation > complex N-glycan maturation > class-II glucosidase II complex (2):
- CHC_T00000021001 (hypothetical protein)
- CHC_T00008497001 (Neutral alpha-glucosidase AB)

Protein modification > N-linked glycosylation > complex N-glycan maturation > GnT-I-type N-acetylglucosamine transferase (3):
CHC_T00004649001, CHC_T00008757001, CHC_T00009095001

Identifier: 18.1.6
Parent bin: Protein modification > N-linked glycosylation
Child terms with annotated genes: Protein modification > N-linked glycosylation > complex N-glycan maturation > class-I glucosidase I (1); Protein modification > N-linked glycosylation > complex N-glycan maturation > class-II glucosidase II complex (2); Protein modification > N-linked glycosylation > complex N-glycan maturation > GnT-I-type N-acetylglucosamine transferase (3)
